Photosynthesis > photophosphorylation > chlororespiration > NADH dehydrogenase-like (NDH) complex > subcomplex B > component PnsB1/NDF1
Pisum sativum, MapMan bin assignment (PLAZA 5.0)

Identifier: 1.1.8.1.3.1
Parent bin: Photosynthesis > photophosphorylation > chlororespiration > NADH dehydrogenase-like (NDH) complex > subcomplex B

Genes assigned to this bin (1):
- Psat7g260240
